Galactose metabolism - Paucibacter sp. KCTC 42545
KEGG pathway pkt00052
Organism: Paucibacter sp. KCTC 42545 (Prokaryotes > Bacteria > Betaproteobacteria > Roseateles)
The steps and any description are KEGG's general ones. This genome's genes are matched to them by orthology.
Only part of this genome's gene assignments is listed here.
Class: Metabolism > Carbohydrate metabolism

Reactions
UDP-alpha-D-galactose <=> UDP-glucose. UDP-glucose <=> UDP-alpha-D-galactose (R00291, EC 5.1.3.2). Catalysed by UDP-glucose 4-epimerase: AT984_02180, AT984_13530.
D-Tagatose 6-phosphate <=> D-Tagatose 1,6-bisphosphate. D-Tagatose 6-phosphate + ATP <=> D-Tagatose 1,6-bisphosphate + ADP (R03236, EC 2.7.1.11). Catalysed by 6-phosphofructokinase 2: AT984_00375; ATP-dependent phosphofructokinase / diphosphate-dependent phosphofructokinase: AT984_15630.
D-Tagatose 6-phosphate <=> D-Tagatose 1,6-bisphosphate. CTP + D-Tagatose 6-phosphate <=> CDP + D-Tagatose 1,6-bisphosphate (R03237, EC 2.7.1.11). Catalysed by 6-phosphofructokinase 2: AT984_00375.
D-Tagatose 6-phosphate <=> D-Tagatose 1,6-bisphosphate. UTP + D-Tagatose 6-phosphate <=> UDP + D-Tagatose 1,6-bisphosphate (R03238, EC 2.7.1.11). Catalysed by 6-phosphofructokinase 2: AT984_00375.
D-Tagatose 6-phosphate <=> D-Tagatose 1,6-bisphosphate. ITP + D-Tagatose 6-phosphate <=> IDP + D-Tagatose 1,6-bisphosphate (R03239, EC 2.7.1.11). Catalysed by 6-phosphofructokinase 2: AT984_00375.
alpha-D-Glucose <=> alpha-D-Glucose 6-phosphate. ATP + alpha-D-Glucose <=> ADP + alpha-D-Glucose 6-phosphate (R01786, EC 2.7.1.2). Catalysed by glucokinase: AT984_06425, AT984_10375, AT984_10380.
D-Glucose 1-phosphate <=> UDP-glucose. UTP + D-Glucose 1-phosphate <=> Diphosphate + UDP-glucose (R00289, EC 2.7.7.9). Catalysed by UTP--glucose-1-phosphate uridylyltransferase: AT984_09580.
